A KEGG organism pathway
Organism: Equus caballus (horse) (Eukaryotes > Animals > Mammals > Perissodactyla)
Derived from the reference map by orthology, which does not show that the pathway is active here.

Interactions and regulation (reference wiring, genes placed by orthology):
* CASP3 activates XKR9 group (XKR9, XKR4, XKR7, XKR6).
* CASP3 inhibits ATP8A2 group (ATP8A2, ATP8A1, ATP11C, ATP11B, ATP11A).
* XKR9 group binds BSG.
* XKR9 group changes state to Phosphatidylserine.
* Phosphatidylserine binds MFGE8, GAS6, PROS1, ADGRB1, TIMD4/HAVCR2, AGER and STAB1/STAB2.
* MFGE8 binds ITGAV.
* ITGAV binds ITGB3/ITGB5.
* ITGB3/ITGB5 binds PTK2.
* PTK2 phosphorylates BCAR1.
* BCAR1 binds CRKL/CRK.
* CRKL/CRK activates DOCK1 by binding.
* DOCK1 activates RAC1.
* RAC1 activates ABCA1.
* GAS6 binds MERTK, AXL and TYRO3.
* MERTK indirectly activates MAPK1/MAPK3.
* MAPK1/MAPK3 indirectly induces expression of PTGS2 and ATP2A1/ATP2A3/ATP2A2.
* PTGS2 indirectly activates Prostaglandin E2.
* Prostaglandin E2 activates PTGER2/PTGER4/111769596 [PTGER2].
* PTGER2/PTGER4/111769596 [PTGER2] indirectly activates CREB1.
* CREB1 induces expression of TGFB1.
* ATP2A1/ATP2A3/ATP2A2 indirectly inhibits CAMK2G group (CAMK2G, CAMK2A, CAMK2D, CAMK2B).
* CAMK2G group phosphorylates MAPK12 group (MAPK12, MAPK11, MAPK14, MAPK13).
* MAPK12 group phosphorylates MAPKAPK2/102147500 [MAPKAPK2].
* MAPKAPK2/102147500 [MAPKAPK2] changes state to ALOX5 (phosphorylation).
* AXL binds ELMO1.
* ELMO1 binds DOCK1.
* TYRO3 binds ELMO1.
* PROS1 binds MERTK and TYRO3.
* ADGRB1 binds ELMO1.
* TIMD4/HAVCR2 activates RAC1.
* AGER binds RAC1.
* STAB1/STAB2 binds GULP1.
* GULP1 activates RAC1.
* ATP8A2 group binds CDC50B/CDC50A/CDC50C.
* ATP8A2 group changes state to Phosphatidylserine.
* ATP binds P2RY2/P2RY6/P2RY12.
* UTP binds P2RY2/P2RY6/P2RY12.
* Sphingosine 1-phosphate binds S1PR1.
* S1PR1 activates NFATC2 group (NFATC2, NFATC1, NFATC3, NFATC4).
* NFATC2 group induces expression of HIF1A/ARNT.
* HIF1A/ARNT induces expression of EPO.
* EPO binds EPOR.
* EPOR activates JAK2.
* JAK2 phosphorylates MAPK1/MAPK3.
* MAPK1/MAPK3 activates CEBPB.
* CEBPB induces expression of PPARG.
* PPARG binds RXRA.
* PPARG induces expression of MERTK, GAS6, MFGE8 and CD36.
* CX3CL1 binds CX3CR1.
* CX3CR1 indirectly induces expression of MERTK.
* THBS1 binds CD36.
* CD36 indirectly activates MAP2K1/MAP2K2.
* MAP2K1/MAP2K2 phosphorylates MAPK1/MAPK3.
* ANO6 group (ANO6, ANO3, ANO4, ANO5, ANO9) changes state to Phosphatidylserine.
* CALR4/CALR binds LRP1 and C1QA/C1QB/C1QC.
* C1QA/C1QB/C1QC binds LRP1 and SCARF1.
* LRP1 binds GULP1.
* SCARF1 binds GULP1.
* CD47 binds SIRPA group (SIRPA, SIRPB1, LOC100053159, LOC100067361, LOC100067384, 100067431 [SIRPA_B1_G], LOC100067519, LOC100067609, LOC111769970).
* SIRPA group activates PTPN6, PTPN11/100146191 [PTPN11], SIGLEC10 and PECAM1.
* SIGLEC10 activates PTPN6 and PTPN11/100146191 [PTPN11].
* PECAM1 activates PTPN6.
* PECAM1 binds PECAM1.
* ADAM17/ADAM10/ADAM9 inhibits MERTK.
* MEGF10/MEGF11 binds C1QA/C1QB/C1QC and GULP1.
* RAB5A/RAB5B/RAB5C binds TGFBRAP1 group (TGFBRAP1, VPS8, VPS11, VPS16, VPS18, VPS33A).
* S-Adenosyl-L-methionine activates DNMT3A.
* DNMT3A indirectly inhibits DUSP2 group (DUSP2, DUSP4, DUSP7, DUSP16, DUSP5, DUSP8).
* DUSP2 group inhibits MAPK1/MAPK3.
* NAD+ activates SIRT1.
* SIRT1 activates PBX1.
* PBX1 induces expression of IL10.
* SLC66A1 changes state to L-Arginine.
* VPS11 group (VPS11, VPS16, VPS18, VPS33A, VPS39, VPS41) binds RAB7A/RAB7B.
* LIPA activates NR1H3/NR1H2 and PPARD/PPARG.
* NR1H3/NR1H2 induces expression of ALOX15, ABCA1 and TGFB1.
* PLA2G15 activates PPARD/PPARG.

Genes:
* UQCRFS1 (100053634): cytochrome b-c1 complex subunit Rieske, mitochondrial [K00411; EC 7.1.1.8]
* ALOX15 (100072900): LOW QUALITY PROTEIN: arachidonate 15-lipoxygenase [K00460; EC 1.13.11.33]
* ALOX5 (100062042): arachidonate 5-lipoxygenase isoform X1 [K00461; EC 1.13.11.34]
* LIPA (100071626): lysosomal acid lipase/cholesteryl ester hydrolase isoform X1 [K01052; EC 3.1.1.13]
* CASP1 (100033888): caspase-1 [K01370; EC 3.4.22.36]
* ARG2 (100034051): arginase-2, mitochondrial isoform X1 [K01476; EC 3.5.3.1]
* ARG1 (100073086): arginase-1 isoform X1 [K01476; EC 3.5.3.1]
* ODC1 (100072405): ornithine decarboxylase [K01581; EC 4.1.1.17]
* CASP3 (100034083): caspase-3 [K02187; EC 3.4.22.56]
* PANX1 (100058241): pannexin-1 isoform X1 [K03443]
* PROS1 (100072912): protein S [K03908]
* C1QA (100058097): complement C1q subcomponent subunit A [K03986]
* C1QB (100071667): complement C1q subcomponent subunit B [K03987]
* C1QC (100058056): complement C1q subcomponent subunit C [K03988]
* CX3CR1 (100068350): CX3C chemokine receptor 1 isoform X1 [K04192]
* PTGER2 (100067279): prostaglandin E2 receptor EP2 subtype [K04259]
* 111769596: LOW QUALITY PROTEIN: prostaglandin E2 receptor EP2 subtype-like [K04259]
* PTGER4 (100053208): prostaglandin E2 receptor EP4 subtype [K04261]
* P2RY2 (100065753): P2Y purinoceptor 2 [K04269]
* P2RY6 (106783451): P2Y purinoceptor 6 isoform X1 [K04272]
* S1PR1 (100050049): sphingosine 1-phosphate receptor 1 [K04288]
* P2RY12 (100630046): P2Y purinoceptor 12 [K04298]
* MAP2K1 (100065996): dual specificity mitogen-activated protein kinase kinase 1 isoform X2 [K04368; EC 2.7.12.2]
* MAP2K2 (100063190): dual specificity mitogen-activated protein kinase kinase 2 [K04369; EC 2.7.12.2]
* MAPK1 (100057701): mitogen-activated protein kinase 1 isoform X2 [K04371; EC 2.7.11.24]
* MAPK3 (100066173): mitogen-activated protein kinase 3 [K04371; EC 2.7.11.24]
* RAC1 (100061732): ras-related C3 botulinum toxin substrate 1 isoform X1 [K04392]
* CASP7 (100068258): caspase-7 isoform X1 [K04397; EC 3.4.22.60]
* CRKL (100050855): crk-like protein [K04438]
* CRK (100072356): adapter molecule crk isoform X1 [K04438]
* MAPK12 (100056239): mitogen-activated protein kinase 12 [K04441; EC 2.7.11.24]
* MAPK11 (100056278): mitogen-activated protein kinase 11 isoform X1 [K04441; EC 2.7.11.24]
* MAPK14 (100063532): mitogen-activated protein kinase 14 isoform X1 [K04441; EC 2.7.11.24]
* MAPK13 (106782258): mitogen-activated protein kinase 13 [K04441; EC 2.7.11.24]
* MAPKAPK2 (100055510): LOW QUALITY PROTEIN: MAP kinase-activated protein kinase 2 [K04443; EC 2.7.11.1]
* 102147500: MAP kinase-activated protein kinase 2 [K04443; EC 2.7.11.1]
* NFATC1 (100065378): nuclear factor of activated T-cells, cytoplasmic 1 isoform X1 [K04446]
* JAK2 (100051487): tyrosine-protein kinase JAK2 isoform X1 [K04447; EC 2.7.10.2]
* DUSP2 (100051611): dual specificity protein phosphatase 2 [K04459; EC 3.1.3.16, 3.1.3.48]
* DUSP4 (100058453): dual specificity protein phosphatase 4 [K04459; EC 3.1.3.16, 3.1.3.48]
* DUSP7 (100060559): dual specificity protein phosphatase 7 [K04459; EC 3.1.3.16, 3.1.3.48]
* DUSP16 (100063475): dual specificity protein phosphatase 16 [K04459; EC 3.1.3.16, 3.1.3.48]
* DUSP5 (100068966): dual specificity protein phosphatase 5 [K04459; EC 3.1.3.16, 3.1.3.48]
* DUSP8 (100146958): dual specificity protein phosphatase 8 [K04459; EC 3.1.3.16, 3.1.3.48]
* PPARD (100053404): peroxisome proliferator-activated receptor delta [K04504]
* CAMK2G (100064138): calcium/calmodulin-dependent protein kinase type II subunit gamma isoform X13 [K04515; EC 2.7.11.17]
* CAMK2A (100071654): calcium/calmodulin-dependent protein kinase type II subunit alpha isoform X1 [K04515; EC 2.7.11.17]
* CAMK2D (100072618): calcium/calmodulin-dependent protein kinase type II subunit delta isoform X6 [K04515; EC 2.7.11.17]
* CAMK2B (100146368): calcium/calmodulin-dependent protein kinase type II subunit beta isoform X1 [K04515; EC 2.7.11.17]
* LRP1 (100052936): prolow-density lipoprotein receptor-related protein 1 isoform X1 [K04550]
* ADGRB1 (102148282): adhesion G protein-coupled receptor B1 [K04596]
* SPHK2 (100054066): sphingosine kinase 2 isoform X3 [K04718; EC 2.7.1.91]
* SPHK1 (100058875): sphingosine kinase 1 isoform X2 [K04718; EC 2.7.1.91]
* EPOR (100057022): erythropoietin receptor isoform X1 [K05079]
* AXL (100064907): tyrosine-protein kinase receptor UFO isoform X1 [K05115; EC 2.7.10.1]
* TYRO3 (100071144): tyrosine-protein kinase receptor TYRO3 isoform X1 [K05116; EC 2.7.10.1]
* MERTK (100064727): tyrosine-protein kinase Mer isoform X1 [K05117; EC 2.7.10.1]
* EPO (100033849): erythropoietin precursor [K05437]
* IL10 (100034187): interleukin-10 precursor [K05443]
* GAS6 (100069217): growth arrest-specific protein 6 [K05464]
* CX3CL1 (102150350): fractalkine isoform X1 [K05508]
* ABCA1 (100054241): ATP-binding cassette sub-family A member 1 isoform X2 [K05641]
* PTPN6 (100052882): tyrosine-protein phosphatase non-receptor type 6 isoform X2 [K05697; EC 3.1.3.48]
* PTK2 (100058245): focal adhesion kinase 1 isoform X12 [K05725; EC 2.7.10.2]
* BCAR1 (100068908): breast cancer anti-estrogen resistance protein 1 isoform X1 [K05726]
* ATP2A1 (100064403): sarcoplasmic/endoplasmic reticulum calcium ATPase 1 isoform X2 [K05853; EC 7.2.2.10]
* ATP2A3 (100072684): sarcoplasmic/endoplasmic reticulum calcium ATPase 3 isoform X4 [K05853; EC 7.2.2.10]
* ATP2A2 (791242): sarcoplasmic/endoplasmic reticulum calcium ATPase 2 [K05853; EC 7.2.2.10]
* CREB1 (100066388): cyclic AMP-responsive element-binding protein 1 [K05870]
* ADAM17 (100072496): disintegrin and metalloproteinase domain-containing protein 17 precursor [K06059; EC 3.4.24.86]
* PLA2G15 (100053908): group XV phospholipase A2 [K06129; EC 3.1.1.5]
* CD36 (100049847): platelet glycoprotein 4 isoform X1 [K06259]
* CD47 (100071854): leukocyte surface antigen CD47 isoform X1 [K06266]
* PECAM1 (100064309): platelet endothelial cell adhesion molecule precursor [K06471]
* ITGAV (100068706): integrin alpha-V isoform X1 [K06487]
* ITGB3 (100009709): integrin beta-3 precursor [K06493]
* BSG (100049616): basigin precursor [K06535]
* LOC100053159 (100053159): LOW QUALITY PROTEIN: signal-regulatory protein beta-1-like [K06551]
* SIRPA (100067339): tyrosine-protein phosphatase non-receptor type substrate 1 isoform X1 [K06551]
* LOC100067361 (100067361): tyrosine-protein phosphatase non-receptor type substrate 1 isoform X4 [K06551]
* LOC100067384 (100067384): LOW QUALITY PROTEIN: signal-regulatory protein beta-1-like [K06551]
* 100067431: signal-regulatory protein beta-1 [K06551]
* LOC100067519 (100067519): signal-regulatory protein beta-1 isoform X2 [K06551]
* SIRPB1 (100067561): LOW QUALITY PROTEIN: signal-regulatory protein beta-1-like [K06551]
* LOC100067609 (100067609): signal-regulatory protein beta-1 [K06551]
* LOC111769970 (111769970): signal-regulatory protein beta-1-like isoform X1 [K06551]
* ITGB5 (100070376): integrin beta-5 [K06588]
* ADAM10 (100068314): disintegrin and metalloproteinase domain-containing protein 10 isoform X1 [K06704; EC 3.4.24.81]
* SIGLEC10 (100066644): sialic acid binding Ig-like lectin 10 [K06749]
* ADAM9 (100058578): disintegrin and metalloproteinase domain-containing protein 9 [K06834; EC 3.4.24.-]
* PTPN11 (100056857): tyrosine-protein phosphatase non-receptor type 11 isoform X1 [K07293; EC 3.1.3.48]
* 100146191: tyrosine-protein phosphatase non-receptor type 11 isoform X1 [K07293; EC 3.1.3.48]
* SLC2A1 (100034080): solute carrier family 2, facilitated glucose transporter member 1 [K07299]
* RAB14 (100067611): ras-related protein Rab-14 [K07881]
* RAB5A (100051997): ras-related protein Rab-5A [K07887]
* RAB5B (100059099): ras-related protein Rab-5B [K07888]
* RAB5C (100053004): ras-related protein Rab-5C [K07889]
* RAB7A (100050015): ras-related protein Rab-7a [K07897; EC 3.6.5.2]
* RAB7B (100050772): ras-related protein Rab-7b isoform X3 [K07898]
* RAB17 (100066440): ras-related protein Rab-17 isoform X1 [K07909]
* CALR4 (100062428): calreticulin [K08057]
* CALR (100064107): calreticulin [K08057]
* SLC16A1 (100009694): monocarboxylate transporter 1 [K08179]
* 100064182: monocarboxylate transporter 1 isoform X2 [K08179]
* HIF1A (100061166): hypoxia-inducible factor 1-alpha [K08268]
* GPR132 (100062719): probable G-protein coupled receptor 132 isoform X1 [K08426]
* RXRA (100069096): retinoic acid receptor RXR-alpha isoform X1 [K08524]
* PPARG (100051258): peroxisome proliferator-activated receptor gamma isoform X1 [K08530]
* NR1H2 (100052399): oxysterols receptor LXR-beta [K08535]
* NR1H3 (100051253): oxysterols receptor LXR-alpha isoform X1 [K08536]
* CPT1A (100009716): carnitine O-palmitoyltransferase 1, liver isoform [K08765; EC 2.3.1.21]
* ARNT (100059178): aryl hydrocarbon receptor nuclear translocator isoform X1 [K09097]
* PBX1 (100058426): pre-B-cell leukemia transcription factor 1 isoform X1 [K09355]
* CEBPB (100071474): CCAAT/enhancer-binding protein beta isoform X1 [K10048]
* CH25H (100062138): cholesterol 25-hydroxylase [K10223; EC 1.14.99.38]
* SIRT1 (100072571): NAD-dependent protein deacetylase sirtuin-1 isoform X2 [K11411; EC 2.3.1.286]
* PTGS2 (791253): prostaglandin G/H synthase 2 precursor [K11987; EC 1.14.99.1]
* ELMO1 (100055551): engulfment and cell motility protein 1 isoform X6 [K12366]
* SGK1 (100073151): serine/threonine-protein kinase Sgk1 isoform X2 [K13302; EC 2.7.11.1]
* TGFB1 (100033900): transforming growth factor beta-1 precursor [K13375]
* DOCK1 (100055697): dedicator of cytokinesis protein 1 isoform X1 [K13708]
* ATP8A2 (100059537): phospholipid-transporting ATPase IB isoform X1 [K14802; EC 7.6.2.1]
* ATP8A1 (100062902): phospholipid-transporting ATPase IA isoform X1 [K14802; EC 7.6.2.1]
* PLA2G6 (100055064): 85/88 kDa calcium-independent phospholipase A2 isoform X2 [K16343; EC 3.1.1.4]
* THBS1 (100057478): thrombospondin-1 precursor [K16857]
* MFGE8 (100033943): lactadherin isoform X1 [K17253]
* NFATC2 (100052657): nuclear factor of activated T-cells, cytoplasmic 2 isoform X4 [K17332]
* NFATC3 (100053856): nuclear factor of activated T-cells, cytoplasmic 3 isoform X1 [K17333]
* NFATC4 (100054213): nuclear factor of activated T-cells, cytoplasmic 4 isoform X1 [K17334]
* DNMT3A (100055881): DNA (cytosine-5)-methyltransferase 3A isoform X1 [K17398; EC 2.1.1.37]
* STAB2 (100067500): stabilin-2 [K19013]
* STAB1 (100060121): stabilin-1 [K19020]
* ANO5 (100072055): anoctamin-5 [K19480]
* ANO3 (100072243): anoctamin-3 [K19498]
* ANO4 (100066706): anoctamin-4 [K19499]
* ANO6 (100055262): anoctamin-6 [K19500]
* ANO9 (100054456): anoctamin-9 [K19503]
* CPT1B (100055438): carnitine O-palmitoyltransferase 1, muscle isoform isoform X1 [K19523; EC 2.3.1.21]
* CPT1C (100056027): carnitine O-palmitoyltransferase 1, brain isoform isoform X1 [K19524; EC 2.3.1.21]
* AGER (100051699): advanced glycosylation end product-specific receptor isoform X1 [K19722]
* TGFBRAP1 (100055793): transforming growth factor-beta receptor-associated protein 1 isoform X1 [K20177]
* VPS8 (100059198): vacuolar protein sorting-associated protein 8 homolog isoform X5 [K20178]
* VPS11 (100063269): vacuolar protein sorting-associated protein 11 homolog isoform X2 [K20179]
* VPS16 (100052817): vacuolar protein sorting-associated protein 16 homolog isoform X1 [K20180]
* VPS18 (100057119): vacuolar protein sorting-associated protein 18 homolog [K20181]
* VPS33A (100058750): vacuolar protein sorting-associated protein 33A isoform X1 [K20182]
* VPS39 (100071007): vam6/Vps39-like protein isoform X1 [K20183]
* VPS41 (100062843): vacuolar protein sorting-associated protein 41 homolog isoform X1 [K20184]
* HAVCR2 (100071246): hepatitis A virus cellular receptor 2 [K20414]
* GULP1 (100054329): PTB domain-containing engulfment adapter protein 1 isoform X1 [K23285]
* SLC66A1 (100071907): lysosomal amino acid transporter 1 homolog isoform X1 [K23678]
* MEGF10 (100063589): multiple epidermal growth factor-like domains protein 10 isoform X1 [K24068]
* MEGF11 (100066094): multiple epidermal growth factor-like domains protein 11 isoform X1 [K24068]
* SCARF1 (100072382): scavenger receptor class F member 1 isoform X1 [K24318]
* XKR4 (100068138): XK-related protein 4/6/7 [K26811]
* XKR7 (100068534): XK-related protein 4/6/7 [K26811]
* XKR6 (111767474): XK-related protein 4/6/7 [K26811]
* XKR9 (100051512): XK-related protein 9 [K26814]
* ATP11C (100055432): phospholipid-transporting ATPase IG isoform X1 [K26934; EC 7.6.2.1]
* ATP11B (100066562): probable phospholipid-transporting ATPase IF isoform X1 [K26934; EC 7.6.2.1]
* ATP11A (100066940): probable phospholipid-transporting ATPase IH isoform X1 [K26934; EC 7.6.2.1]
* CDC50B (100060966): cell cycle control protein 50 [K26935]
* CDC50A (100068662): cell cycle control protein 50 [K26935]
* CDC50C (100072302): cell cycle control protein 50 [K26935]
* TIMD4 (100630177): T-cell immunoglobulin and mucin domain-containing protein 4 [K26936]

The pathway described above: Efferocytosis - Equus caballus (horse)
KEGG pathway ecb04148
Class: Cellular Processes > Transport and catabolism
